Organism: Rattus norvegicus (translated from human by orthology)
Modification: dephosphorylation

Substrates and sites (the sources may list a subunit or partner of the modifying enzyme):
1. Gcm1: Ser322 [SIGNOR; PMID 20855292]

Enzyme: Dusp23